Organism: Ifrita kowaldi. Proteins placed by automatic annotation (unreviewed entries).

Member: aminocarboxymuconate-semialdehyde decarboxylase (EC 4.1.1.45). Genes: Acmsd (IFRKOW_R09577, A0A7K6PS43)
  (2Z,4Z)-2-amino-3-carboxymuconate 6-semialdehyde + H(+) = 2-aminomuconate 6-semialdehyde + CO2 [RHEA:16557]

Pathway: quinolate metabolism (secondary metabolite metabolism) in Ifrita kowaldi.
